Riboflavin metabolism - Fastidiosipila sanguinis
KEGG pathway fsa00740
Organism: Fastidiosipila sanguinis (Prokaryotes > Bacteria > Clostridia > Fastidiosipila)
Derived from the reference map by orthology, which does not show that the pathway is active here.
Class: Metabolism > Metabolism of cofactors and vitamins

Reactions:
Dimethylallyl diphosphate => Dimethylallyl phosphate. Dimethylallyl diphosphate + H2O <=> Dimethylallyl phosphate + Orthophosphate (R12896, EC 3.6.1.-). Catalysed by ADP-ribose diphosphatase: C5Q98_02485.

Other genes on the map:
C5Q98_05225: hypothetical protein
